A KEGG organism pathway
Organism: Actinobacillus arthritidis (Prokaryotes > Bacteria > other Gammaproteobacteria > Actinobacillus)
The steps and any description are KEGG's general ones. This genome's genes are matched to them by orthology.

[Reactions]
  Succinate + Quinone => Fumarate + Hydroquinone. Quinone + Succinate <=> Hydroquinone + Fumarate (R02164, EC 1.3.5.1). Catalysed by succinate dehydrogenase iron-sulfur subunit: NYR89_09675; succinate dehydrogenase subunit C: frdC (NYR89_09680); succinate dehydrogenase subunit D: frdD (NYR89_09685).

[Other genes on the map]
  NYR89_00420: NAD(P)/FAD-dependent oxidoreductase [K03885; EC 1.6.5.9]
  atpA (NYR89_08955): F0F1 ATP synthase subunit alpha [K02111; EC 7.1.2.2, 7.2.2.1]
  atpG (NYR89_08950): F0F1 ATP synthase subunit gamma [K02115]
  atpB (NYR89_08975): F0F1 ATP synthase subunit [K02108]
  atpE (NYR89_08970): F0F1 ATP synthase subunit [K02110]

The pathway described above: Oxidative phosphorylation - Actinobacillus arthritidis
KEGG pathway aart00190
Class: Metabolism > Energy metabolism
